A KEGG organism pathway
Organism: Rossellomorea sp. y25 (Prokaryotes > Bacteria > Bacilli > Rossellomorea)
Projected from a reference pathway through KEGG orthologs, so not all of it need apply to this organism.

Reactions:
- D-Ornithine <=> 5-Amino-2-oxopentanoic acid. D-Ornithine + 2-Oxo acid <=> 5-Amino-2-oxopentanoic acid + D-Amino acid (R02459, EC 2.6.1.21). Catalysed by D-alanine transaminase: dat (V2W31_18255).
- D-Arginine <=> 5-Guanidino-2-oxopentanoate. D-Arginine + 2-Oxo acid <=> 5-Guanidino-2-oxopentanoate + D-Amino acid (R02924, EC 2.6.1.21). Catalysed by D-alanine transaminase: dat.
- L-Arginine <=> D-Arginine (R00567, EC 5.1.1.10). Catalysed by amino-acid racemase: V2W31_17415.
- L-Alanine <=> D-Alanine (R00401, EC 5.1.1.1). Catalysed by alanine racemase: alr (V2W31_01330).
- D-Alanine <=> Pyruvate. D-Alanine + 2-Oxoglutarate <=> Pyruvate + D-Glutamate (R01148, EC 2.6.1.21). Catalysed by D-alanine transaminase: dat.
- D-Alanine => D-Alanyl-D-alanine. ATP + 2 D-Alanine <=> ADP + Orthophosphate + D-Alanyl-D-alanine (R01150, EC 6.3.2.4). Catalysed by D-alanine-D-alanine ligase: V2W31_01275.
- D-Alanine <=> Pyruvate. D-Amino acid + Pyruvate <=> 2-Oxo acid + D-Alanine (R01344, EC 2.6.1.21). Catalysed by D-alanine transaminase: dat.
- L-Glutamine <=> D-Glutamine (R00579, EC 5.1.1.10). Catalysed by amino-acid racemase: V2W31_17415.
- D-Glutamine => D-Glutamate. D-Glutamine + H2O <=> D-Glutamate + Ammonia (R01579, EC 3.5.1.2). Catalysed by glutaminase: glsA (V2W31_09205); phosphoribosylformylglycinamidine synthase subunit PurQ / glutaminase: purQ (V2W31_01745).
- D-Glutamate => UDP-N-acetylmuramoyl-L-alanyl-D-glutamate. ATP + UDP-N-acetylmuramoyl-L-alanine + D-Glutamate <=> ADP + Orthophosphate + UDP-N-acetylmuramoyl-L-alanyl-D-glutamate (R02783, EC 6.3.2.9). Catalysed by UDP-N-acetylmuramoylalanine--D-glutamate ligase: murD (V2W31_09465).
- N-Acetyl-D-glutamate <=> N-Acetyl-L-glutamate (R13097, EC 5.1.1.25). Catalysed by L-Ala-D/L-Glu epimerase / N-acetyl-D-glutamate racemase: V2W31_11555.
- L-Glutamate <=> D-Glutamate (R00260, EC 5.1.1.3). Catalysed by glutamate racemase: racE (V2W31_16620).
- L-Serine <=> D-Serine (R00589, EC 5.1.1.10). Catalysed by amino-acid racemase: V2W31_17415.
- D-Serine <=> Pyruvate. D-Serine <=> Pyruvate + Ammonia (R00221, EC 4.3.1.18). Catalysed by D-serine dehydratase: V2W31_05425.
- L-Ornithine <=> D-Ornithine (R00672, EC 5.1.1.10). Catalysed by amino-acid racemase: V2W31_17415.
- D-Phenylalanine <=> Phenylpyruvate. D-Phenylalanine + 2-Oxoglutarate <=> Phenylpyruvate + D-Glutamate (R01582, EC 2.6.1.21). Catalysed by D-alanine transaminase: dat.
- L-Cysteine <=> D-Cysteine (R00903, EC 5.1.1.10). Catalysed by amino-acid racemase: V2W31_17415.
- LL-2,6-Diaminoheptanedioate <=> meso-2,6-Diaminoheptanedioate (R02735, EC 5.1.1.7). Catalysed by diaminopimelate epimerase: dapF (V2W31_13260).
- meso-2,6-Diaminoheptanedioate => L-Lysine. meso-2,6-Diaminoheptanedioate <=> L-Lysine + CO2 (R00451, EC 4.1.1.20). Catalysed by diaminopimelate decarboxylase: lysA (V2W31_05610), lysA (V2W31_14445).
- L-Lysine <=> D-Lysine (R00460, EC 5.1.1.10). Catalysed by amino-acid racemase: V2W31_17415.
- D-Lysine => 6-Amino-2-oxohexanoate. D-Lysine + 2-Oxo acid <=> 6-Amino-2-oxohexanoate + D-Amino acid (R02851, EC 2.6.1.21). Catalysed by D-alanine transaminase: dat.

Name of this pathway: D-Amino acid metabolism - Rossellomorea sp. y25
KEGG pathway ross00470
Class: Metabolism > Metabolism of other amino acids
